Organism: Glycine max
Source: MapMan bin assignment (PLAZA 5.0)

Genes assigned to this bin (2):
- LOC100790625 (probable protein arginine N-methyltransferase 4.2-like)
- LOC100795134

MapMan bin: Protein modification > methylation > type-I arginine N-methyltransferase (PRMT10)
Identifier: 18.10.2
Parent bin: Protein modification > methylation
